# Photosynthesis > photophosphorylation > photosystem II > assembly > psbA-translation activator (HCF173)

Organism: Coffea canephora
Source: MapMan bin assignment (PLAZA 5.0)

Genes assigned to this bin (1):
- Cc11_g00030

Identifier: 1.1.1.3.19
Parent bin: Photosynthesis > photophosphorylation > photosystem II > assembly
